D-alanine biosynthesis in Ectothiorhodosinus mongolicus

Class: Amino-acid biosynthesis. Proteins placed by automatic annotation (unreviewed entries).

Sub-pathway: D-alanine from L-alanine
Step 1 of 1: alanine racemase (EC 5.1.1.1). Genes: SAMN05216526_1663 (A0A1R3W4G2)
  L-alanine = D-alanine [RHEA:20249]
